Organism: Miscanthus sinensis
Source: MapMan bin assignment (PLAZA 5.0)

Genes assigned to this bin (4):
Misin07G112900, Misin19G148100, Misin18G146900, Misin08G112300

MapMan bin: Protein homeostasis > ubiquitin-proteasome system > ubiquitin-fold protein conjugation > Cullin-based ubiquitylation complexes > CUL3-BTB E3 ubiquitin ligase complexes > BTB/POZ substrate adaptor activities > substate adaptor (LRB)
Identifier: 19.2.2.8.2.2.2
Parent bin: Protein homeostasis > ubiquitin-proteasome system > ubiquitin-fold protein conjugation > Cullin-based ubiquitylation complexes > CUL3-BTB E3 ubiquitin ligase complexes > BTB/POZ substrate adaptor activities
